Organism: Kutzneria buriramensis. Proteins placed by automatic annotation (unreviewed entries).

Sub-pathway: CoA from (R)-pantothenate
Step 1 of 5: pantothenate kinase (EC 2.7.1.33). Genes: coaA (BCF44_104354, A0A3E0HUG2), coaX (BCF44_104511, A0A3E0HWA8)
  (R)-pantothenate + ATP = (R)-4'-phosphopantothenate + ADP + H(+) [RHEA:16373]
Step 3 of 5: phosphopantothenoylcysteine decarboxylase (EC 4.1.1.36); phosphopantothenate--cysteine ligase (CTP) (EC 6.3.2.5). Genes: coaBC (BCF44_108236, A0A3E0HHD3)
  N-[(R)-4-phosphopantothenoyl]-L-cysteine + H(+) = (R)-4'-phosphopantetheine + CO2 [RHEA:16793]
  (R)-4'-phosphopantothenate + L-cysteine + CTP = N-[(R)-4-phosphopantothenoyl]-L-cysteine + CMP + diphosphate + H(+) [RHEA:19397]
Step 4 of 5: pantetheine-phosphate adenylyltransferase (EC 2.7.7.3). Genes: coaD (BCF44_112321, A0A3E0HB04)
  (R)-4'-phosphopantetheine + ATP + H(+) = 3'-dephospho-CoA + diphosphate [RHEA:19801]
Step 5 of 5: dephospho-CoA kinase (EC 2.7.1.24). Genes: coaE (BCF44_105254, A0A3E0HQ85)
  3'-dephospho-CoA + ATP = ADP + CoA + H(+) [RHEA:18245]

Pathway: coenzyme A biosynthesis (cofactor biosynthesis) in Kutzneria buriramensis.
